Organism: Tarenaya hassleriana
Source: MapMan bin assignment (PLAZA 5.0)

Genes assigned to this bin (2):
- THA.LOC104822183
- THA.LOC104805669

MapMan bin: RNA processing > pre-mRNA splicing > U6-associated LSm accessory ribonucleoprotein complex > component LSm8
Identifier: 16.2.3.8
Parent bin: RNA processing > pre-mRNA splicing > U6-associated LSm accessory ribonucleoprotein complex
